MapMan bin: Chromatin organisation > DNA methylation > RNA-directed DNA methylation (RdDM) pathway > downstream SUVH-DNAJ methylation reader complex
Species: Amborella trichopoda
Database: MapMan bin assignment (PLAZA 5.0)
Identifier: 12.5.1.16
Parent bin: Chromatin organisation > DNA methylation > RNA-directed DNA methylation (RdDM) pathway
Child terms with annotated genes: Chromatin organisation > DNA methylation > RNA-directed DNA methylation (RdDM) pathway > downstream SUVH-DNAJ methylation reader complex > methylated DNA binding component SUVH1/3 (1)

Chromatin organisation > DNA methylation > RNA-directed DNA methylation (RdDM) pathway > downstream SUVH-DNAJ methylation reader complex > methylated DNA binding component SUVH1/3 (1):
- ATR1096G092
